Organism: Mycobacterium simulans. Proteins placed by automatic annotation (unreviewed entries).

Sub-pathway: CDP-diacylglycerol from sn-glycerol 3-phosphate
Step 1 of 3: glycerol-3-phosphate 1-O-acyltransferase (EC 2.3.1.15). Genes: plsB (MSIMFB_03775, A0A7Z7IPP7)
  sn-glycerol 3-phosphate + an acyl-CoA = a 1-acyl-sn-glycero-3-phosphate + CoA [RHEA:15325]
Step 3 of 3: phosphatidate cytidylyltransferase (EC 2.7.7.41). Genes: cdsA (MSIMFB_01894, A0A7Z7N943)
  a 1,2-diacyl-sn-glycero-3-phosphate + CTP + H(+) = a CDP-1,2-diacyl-sn-glycerol + diphosphate [RHEA:16229]

Pathway: CDP-diacylglycerol biosynthesis (phospholipid metabolism) in Mycobacterium simulans.
